Path2Models BMID000000142517: Chlorocyclohexane and chlorobenzene degradation
Organism: Gorilla gorilla gorilla
2 reactions and 1 gene.
The model assigns no subsystems; reactions are grouped by the KEGG pathway of their KEGG reaction, so a group may be only a fragment of its pathway. Arrows are two-way because the pipeline did not curate directions.

- H2O + 2,5-dichloro-trans-dienelactone <-> H(+) + 2,5-dichloro-4-oxohex-2-enedioate(2-) in the intracellular. 4-carboxymethylenebut-2-en-4-olide lactonohydrolase (EC 3.1.1.45), encoded by CMBL.
- H2O + cis-2-chloro-4-carboxylatomethylenebut-2-en-1,4-olide <-> H(+) + 2-chloromaleylacetate in the intracellular. R05511 (EC 3.1.1.45), encoded by CMBL.